# Arginine and proline metabolism - Anaeromyxobacter paludicola
KEGG pathway apau00330
Organism: Anaeromyxobacter paludicola (Prokaryotes > Bacteria > Myxococcota > Anaeromyxobacter)
Projected from a reference pathway through KEGG orthologs, so not all of it need apply to this organism.
Class: Metabolism > Amino acid metabolism

Proline biosynthesis, glutamate => proline (module M00015, complete in this genome):
Step 1: L-Glutamate => L-Glutamyl 5-phosphate. ATP + L-Glutamate <=> ADP + L-Glutamyl 5-phosphate (R00239, EC 2.7.2.11). Catalysed by glutamate 5-kinase: proB (AMPC_26370).
Step 2: L-Glutamyl 5-phosphate => L-Glutamate 5-semialdehyde. L-Glutamate 5-semialdehyde + Orthophosphate + NADP+ <=> L-Glutamyl 5-phosphate + NADPH + H+ (R03313, EC 1.2.1.41). Catalysed by glutamate-5-semialdehyde dehydrogenase: proA (AMPC_26360).
Step 3: L-Glutamate 5-semialdehyde <=> (S)-1-Pyrroline-5-carboxylate. L-Glutamate 5-semialdehyde <=> (S)-1-Pyrroline-5-carboxylate + H2O (R03314). Non-enzymatic.
Step 4: (S)-1-Pyrroline-5-carboxylate <=> L-Proline. L-Proline + NADP+ <=> (S)-1-Pyrroline-5-carboxylate + NADPH + H+ (R01251, EC 1.5.1.2). Catalysed by pyrroline-5-carboxylate reductase: proC (AMPC_02520).

Polyamine biosynthesis, arginine => agmatine => putrescine => spermidine (module M00133, partly present):
Step 1: L-Arginine => Agmatine. L-Arginine <=> Agmatine + CO2 (R00566, EC 4.1.1.19). Catalysed by arginine decarboxylase: speA (AMPC_06570).
Step 2: Agmatine => Putrescine. Agmatine + H2O <=> Putrescine + Urea (R01157, EC 3.5.3.11). Catalysed by agmatinase: speB_1 (AMPC_01240).
Step 3: New starting compound: S-Adenosyl-L-methionine => S-Adenosylmethioninamine. Reaction R00178. No gene is listed for this step.
Step 4: S-Adenosylmethioninamine + Putrescine => Spermidine. Reaction R01920. No gene is listed for this step.

Further reactions:
  N4-Acetylaminobutanal => 4-Acetamidobutanoate. N4-Acetylaminobutanal + NAD+ + H2O <=> 4-Acetamidobutanoate + NADH + H+ (R05050, EC 1.2.1.3). Catalysed by aldehyde dehydrogenase (NAD+): AMPC_19070.
  (S)-1-Pyrroline-5-carboxylate <=> L-Proline. L-Proline + NAD+ <=> (S)-1-Pyrroline-5-carboxylate + NADH + H+ (R01248, EC 1.5.1.2). Catalysed by pyrroline-5-carboxylate reductase: proC.
  L-Glutamate 5-semialdehyde => L-Glutamate. L-Glutamate 5-semialdehyde + NADP+ + H2O <=> L-Glutamate + NADPH + H+ (R13148, EC 1.2.1.88). Catalysed by 1-pyrroline-5-carboxylate dehydrogenase: AMPC_29400.
  4-Aminobutyraldehyde => 4-Aminobutanoate. 4-Aminobutyraldehyde + NADP+ + H2O <=> 4-Aminobutanoate + NADPH + H+ (R01986, EC 1.2.1.3). Catalysed by aldehyde dehydrogenase (NAD+): AMPC_19070.
  4-Aminobutyraldehyde => 4-Aminobutanoate. 4-Aminobutyraldehyde + NAD+ + H2O <=> 4-Aminobutanoate + NADH + H+ (R02549, EC 1.2.1.3). Catalysed by aldehyde dehydrogenase (NAD+): AMPC_19070.
  L-Glutamate 5-semialdehyde => L-Glutamate. L-Glutamate 5-semialdehyde + NAD+ + H2O <=> L-Glutamate + NADH + H+ (R00245, EC 1.2.1.88). Catalysed by 1-pyrroline-5-carboxylate dehydrogenase: AMPC_29400.
  (S)-1-Pyrroline-5-carboxylate => L-Glutamate. (S)-1-Pyrroline-5-carboxylate + NAD+ + 2 H2O <=> L-Glutamate + NADH + H+ (R00707, EC 1.2.1.88). Catalysed by 1-pyrroline-5-carboxylate dehydrogenase: AMPC_29400.
  L-1-Pyrroline-3-hydroxy-5-carboxylate => Hydroxyproline. Hydroxyproline + NAD+ <=> L-1-Pyrroline-3-hydroxy-5-carboxylate + NADH + H+ (R03291, EC 1.5.1.2). Catalysed by pyrroline-5-carboxylate reductase: proC.
  L-1-Pyrroline-3-hydroxy-5-carboxylate => Hydroxyproline. Hydroxyproline + NADP+ <=> L-1-Pyrroline-3-hydroxy-5-carboxylate + NADPH + H+ (R03293, EC 1.5.1.2). Catalysed by pyrroline-5-carboxylate reductase: proC.
  L-4-Hydroxyglutamate semialdehyde => L-erythro-4-Hydroxyglutamate. L-erythro-4-Hydroxyglutamate + NADH + H+ <=> L-4-Hydroxyglutamate semialdehyde + NAD+ + H2O (R05051, EC 1.2.1.88). Catalysed by 1-pyrroline-5-carboxylate dehydrogenase: AMPC_29400.
  L-erythro-4-Hydroxyglutamate => (4R)-4-Hydroxy-2-oxoglutarate. L-erythro-4-Hydroxyglutamate + 2-Oxoglutarate <=> (4R)-4-Hydroxy-2-oxoglutarate + L-Glutamate (R05052, EC 2.6.1.1). Catalysed by aspartate aminotransferase: AMPC_07890.
  L-1-Pyrroline-3-hydroxy-5-carboxylate => L-erythro-4-Hydroxyglutamate. L-1-Pyrroline-3-hydroxy-5-carboxylate + NAD+ + 2 H2O <=> L-erythro-4-Hydroxyglutamate + NADH + H+ (R04444, EC 1.2.1.88). Catalysed by 1-pyrroline-5-carboxylate dehydrogenase: AMPC_29400.
  L-1-Pyrroline-3-hydroxy-5-carboxylate => L-erythro-4-Hydroxyglutamate. L-1-Pyrroline-3-hydroxy-5-carboxylate + NADP+ + 2 H2O <=> L-erythro-4-Hydroxyglutamate + NADPH + H+ (R04445, EC 1.2.1.88). Catalysed by 1-pyrroline-5-carboxylate dehydrogenase: AMPC_29400.

Compounds on the reference map, across all species:
Peptide; S-Adenosyl-L-methionine; Pyruvate; L-Glutamate; Glyoxylate; L-Arginine; L-Ornithine; Urea; Putrescine; L-Proline; Agmatine; Sarcosine; p-Coumaroyl-CoA; Creatine; Spermidine; 4-Aminobutanoate; Feruloyl-CoA; 5-Aminopentanoate; N-Carbamoylputrescine; L-Aspartate 4-semialdehyde; Nitric oxide; 4-Aminobutyraldehyde; Guanidinoacetate; Spermine; D-Proline; Creatinine; Homocarnosine; 1,3-Diaminopropane; 4-Guanidinobutanoate; N-Carbamoylsarcosine; 5-Amino-2-oxopentanoic acid; S-Adenosylmethioninamine; Hydroxyproline; L-Glutamate 5-semialdehyde; N-Acetyl-L-glutamate 5-semialdehyde; Nopaline; Phosphocreatine; N-Methylhydantoin; 4-Guanidinobutanal; N-Acetylputrescine; 4-Acetamidobutanoate; 4-Guanidinobutanamide; Phosphoguanidinoacetate; L-Glutamyl 5-phosphate; N2-Succinyl-L-arginine; Norspermidine; N2-Succinyl-L-ornithine; 1-Pyrroline-2-carboxylate; 5-Guanidino-2-oxopentanoate; (S)-1-Pyrroline-5-carboxylate; Octopine; L-1-Pyrroline-3-hydroxy-5-carboxylate; trans-3-Hydroxy-L-proline; N-Succinyl-L-glutamate; N-Succinyl-L-glutamate 5-semialdehyde; N(omega)-Hydroxyarginine; N4-Acetylaminobutanal; L-4-Hydroxyglutamate semialdehyde; L-Arginine phosphate; (4R)-4-Hydroxy-2-oxoglutarate; L-erythro-4-Hydroxyglutamate; Feruloylputrescine; gamma-L-Glutamylputrescine; gamma-Glutamyl-gamma-aminobutyraldehyde; 4-(L-gamma-Glutamylamino)butanoate; Carboxyspermidine; Carboxynorspermidine; p-Coumaroylputrescine; cis-3-Hydroxy-L-proline; N1-(3-Aminopropyl)agmatine; N1-[(S)-3-amino-3-carboxypropyl]agmatine

Modules complete in this genome:
  Proline biosynthesis, glutamate => proline (M00015)

Related pathways:
  Citrate cycle (TCA cycle); Arginine biosynthesis; Alanine, aspartate and glutamate metabolism; Glycine, serine and threonine metabolism; Cysteine and methionine metabolism; Lysine degradation; beta-Alanine metabolism; D-Amino acid metabolism; Glutathione metabolism; Glyoxylate and dicarboxylate metabolism; Butanoate metabolism; Pantothenate and CoA biosynthesis
